AMP biosynthesis via de novo pathway in Cajanus cajan

Class: Purine metabolism. Proteins placed by automatic annotation (unreviewed entries).

Sub-pathway: AMP from IMP
Step 1 of 2: adenylosuccinate synthase (EC 6.3.4.4). Genes: PURA (KK1_009768, A0A151TU70)
  IMP + L-aspartate + GTP = N(6)-(1,2-dicarboxyethyl)-AMP + GDP + phosphate + 2 H(+) [RHEA:15753]
